A KEGG organism pathway
Organism: Nonomuraea fuscirosea (Prokaryotes > Bacteria > Actinomycetota > Nonomuraea)
Genes are placed on KEGG's reference pathway by orthology. The organism may not use every step.

[Reaction sequence 1]
1. 3-Phospho-D-glycerate => 3-Phosphonooxypyruvate. 3-Phospho-D-glycerate + NAD+ <=> 3-Phosphonooxypyruvate + NADH + H+ (R01513, EC 1.1.1.95). Catalysed by D-3-phosphoglycerate dehydrogenase / 2-oxoglutarate reductase: serA (OIE67_01135), OIE67_01600, OIE67_47155.
2. 3-Phosphonooxypyruvate => O-Phospho-L-serine. O-Phospho-L-serine + 2-Oxoglutarate <=> 3-Phosphonooxypyruvate + L-Glutamate (R04173, EC 2.6.1.52). Catalysed by phosphoserine aminotransferase: serC (OIE67_42535).
3. O-Phospho-L-serine => L-Serine. O-Phospho-L-serine + H2O <=> L-Serine + Orthophosphate (R00582, EC 3.1.3.3). Catalysed by phosphoserine phosphatase: serB (OIE67_45520).

[Reaction sequence 2]
1. 5-Amino-6-(1-D-ribitylamino)uracil => 5-Amino-5-(4-hydroxybenzyl)-6-(D-ribitylimino)-5,6-dihydrouracil. 5-Amino-6-(1-D-ribitylamino)uracil + L-Tyrosine + S-Adenosyl-L-methionine <=> 5-Amino-5-(4-hydroxybenzyl)-6-(D-ribitylimino)-5,6-dihydrouracil + Iminoglycine + L-Methionine + 5'-Deoxyadenosine (R12161, EC 2.5.1.147). Catalysed by FO synthase: OIE67_40380.
2. 5-Amino-5-(4-hydroxybenzyl)-6-(D-ribitylimino)-5,6-dihydrouracil => 7,8-Didemethyl-8-hydroxy-5-deazariboflavin. 5-Amino-5-(4-hydroxybenzyl)-6-(D-ribitylimino)-5,6-dihydrouracil + S-Adenosyl-L-methionine <=> 7,8-Didemethyl-8-hydroxy-5-deazariboflavin + Ammonia + L-Methionine + 5'-Deoxyadenosine (R12162, EC 4.3.1.32). Catalysed by FO synthase: OIE67_40380.
3. New starting compound: (2S)-2-Phospholactate => (2S)-Lactyl-2-diphospho-5'-guanosine. (2S)-2-Phospholactate + GTP <=> (2S)-Lactyl-2-diphospho-5'-guanosine + Diphosphate (R09397, EC 2.7.7.68). Catalysed by 2-phospho-L-lactate/phosphoenolpyruvate guanylyltransferase: cofC (OIE67_01325).
4. (2S)-Lactyl-2-diphospho-5'-guanosine + 7,8-Didemethyl-8-hydroxy-5-deazariboflavin => Coenzyme F420-0. 7,8-Didemethyl-8-hydroxy-5-deazariboflavin + (2S)-Lactyl-2-diphospho-5'-guanosine <=> Coenzyme F420-0 + GMP (R09398, EC 2.7.8.28). Catalysed by LPPG:FO 2-phospho-L-lactate transferase: cofD (OIE67_40360).
5. Coenzyme F420-0 => Coenzyme F420-1. Coenzyme F420-0 + GTP + L-Glutamate <=> Coenzyme F420-1 + GDP + Orthophosphate (R09399, EC 6.3.2.31). Catalysed by dehydro coenzyme F420 reductase / coenzyme F420-0:L-glutamate ligase / coenzyme F420-1:gamma-L-glutamate ligase: OIE67_40365.
6. Coenzyme F420-1 => Coenzyme F420. Coenzyme F420-1 + GTP + L-Glutamate <=> Coenzyme F420 + GDP + Orthophosphate (R09400, EC 6.3.2.34). Catalysed by dehydro coenzyme F420 reductase / coenzyme F420-0:L-glutamate ligase / coenzyme F420-1:gamma-L-glutamate ligase: OIE67_40365.

[Reaction sequence 3 (genes listed for only part of it)]
1. Glycine => L-Serine. 5,10-Methylenetetrahydrofolate + Glycine + H2O <=> Tetrahydrofolate + L-Serine (R00945, EC 2.1.2.1). Catalysed by glycine hydroxymethyltransferase: OIE67_08050, OIE67_37890.
2. L-Serine => Hydroxypyruvate. L-Serine + Glyoxylate <=> Hydroxypyruvate + Glycine (R00588, EC 2.6.1.45). Catalysed by alanine-glyoxylate transaminase / serine-glyoxylate transaminase / serine-pyruvate transaminase: OIE67_32660.
3. Hydroxypyruvate => D-Glycerate. Reaction R01388. No gene is listed for this step.
4. D-Glycerate => 2-Phospho-D-glycerate. Reaction R08572. No gene is listed for this step.
5. 2-Phospho-D-glycerate <=> Phosphoenolpyruvate. 2-Phospho-D-glycerate <=> Phosphoenolpyruvate + H2O (R00658, EC 4.2.1.11). Catalysed by enolase 1/2/3: eno (OIE67_44120), eno (OIE67_54055).
6. Phosphoenolpyruvate => Oxaloacetate. Orthophosphate + Oxaloacetate <=> H2O + Phosphoenolpyruvate + CO2 (R00345, EC 4.1.1.31). Catalysed by phosphoenolpyruvate carboxylase: OIE67_40710.
7. Oxaloacetate => (S)-Malate. (S)-Malate + NAD+ <=> Oxaloacetate + NADH + H+ (R00342, EC 1.1.1.37). Catalysed by malate dehydrogenase: OIE67_41435.
8. (S)-Malate => L-Malyl-CoA. Reaction R01256. No gene is listed for this step.
9. L-Malyl-CoA => Glyoxylate. Reaction R00473. No gene is listed for this step.
10. Glyoxylate => Glycine. Reaction R00588 (OIE67_32660), as in step 2 of reaction sequence 3.

[Reaction sequence 4 (genes listed for only part of it)]
1. D-Ribulose 5-phosphate + Formaldehyde => D-arabino-Hex-3-ulose 6-phosphate. Reaction R05338. No gene is listed for this step.
2. D-arabino-Hex-3-ulose 6-phosphate => D-Fructose 6-phosphate. Reaction R05339. No gene is listed for this step.
3. D-Fructose 6-phosphate => D-Fructose 1,6-bisphosphate. ATP + D-Fructose 6-phosphate <=> ADP + D-Fructose 1,6-bisphosphate (R00756, EC 2.7.1.11). Catalysed by ATP-dependent phosphofructokinase / diphosphate-dependent phosphofructokinase: OIE67_28740.
4. D-Fructose 1,6-bisphosphate <=> D-Glyceraldehyde 3-phosphate. D-Fructose 1,6-bisphosphate <=> Glycerone phosphate + D-Glyceraldehyde 3-phosphate (R01068, EC 4.1.2.13). Catalysed by fructose-bisphosphate aldolase, class II: OIE67_41915, fbaA (OIE67_49030).

[Further reactions]
  5,10-Methylenetetrahydromethanopterin => 5-Methyl-5,6,7,8-tetrahydromethanopterin. 5,10-Methylenetetrahydromethanopterin + Reduced coenzyme F420 <=> 5-Methyl-5,6,7,8-tetrahydromethanopterin + Coenzyme F420 (R04464, EC 1.5.98.2). Catalysed by 5,10-methylenetetrahydromethanopterin reductase: OIE67_14085.
  Coenzyme M 7-mercaptoheptanoylthreonine-phosphate heterodisulfide => Coenzyme B + Coenzyme M. Coenzyme M 7-mercaptoheptanoylthreonine-phosphate heterodisulfide + Dihydromethanophenazine <=> Coenzyme B + Coenzyme M + Methanophenazine (R04540, EC 1.8.98.1). Catalysed by heterodisulfide reductase subunit D: OIE67_14060.
  Acetate <=> Acetyl phosphate. ATP + Acetate <=> ADP + Acetyl phosphate (R00315, EC 2.7.2.1). Catalysed by acetate kinase: OIE67_14580, OIE67_24765, OIE67_25270.
  Acetyl phosphate <=> Acetyl-CoA. Acetyl-CoA + Orthophosphate <=> CoA + Acetyl phosphate (R00230, EC 2.3.1.8). Catalysed by phosphate acetyltransferase: pta (OIE67_14570).
  Acetate <=> Acetyl-CoA. ATP + Acetate + CoA <=> AMP + Diphosphate + Acetyl-CoA (R00235, EC 6.2.1.1). Catalysed by acetyl-CoA synthetase: OIE67_31455, OIE67_36550, acs (OIE67_49430).
  (2R)-3-Sulfolactate => 3-Sulfopyruvate. (2R)-3-Sulfolactate + NAD+ <=> 3-Sulfopyruvate + NADH + H+ (R07136, EC 1.1.1.37). Catalysed by malate dehydrogenase: OIE67_41435.
  3-Sulfopyruvate => Sulfoacetaldehyde. 3-Sulfopyruvate <=> Sulfoacetaldehyde + CO2 (R05774, EC 4.1.1.79). Catalysed by sulfopyruvate decarboxylase subunit alpha: OIE67_04335.
  D-Fructose 1,6-bisphosphate => D-Fructose 6-phosphate. D-Fructose 1,6-bisphosphate + H2O <=> D-Fructose 6-phosphate + Orthophosphate (R00762, EC 3.1.3.11). Catalysed by fructose-1,6-bisphosphatase II: glpX (OIE67_54510).
  L-Serine => 5,10-Methylenetetrahydromethanopterin. L-Serine + 5,6,7,8-Tetrahydromethanopterin <=> 5,10-Methylenetetrahydromethanopterin + Glycine + H2O (R09099, EC 2.1.2.1). Catalysed by glycine hydroxymethyltransferase: OIE67_08050, OIE67_37890.
  2-Phospho-D-glycerate <=> 3-Phospho-D-glycerate (R01518, EC 5.4.2.11). Catalysed by 2,3-bisphosphoglycerate-dependent phosphoglycerate mutase: OIE67_42790; 2,3-bisphosphoglycerate-dependent phosphoglycerate mutase: OIE67_28140, OIE67_53650.
  Phosphoenolpyruvate => Enolpyruvoyl-2-diphospho-5'-guanosine. Phosphoenolpyruvate + GTP <=> Enolpyruvoyl-2-diphospho-5'-guanosine + Diphosphate (R12646, EC 2.7.7.105). Catalysed by 2-phospho-L-lactate/phosphoenolpyruvate guanylyltransferase: cofC.
  Enolpyruvoyl-2-diphospho-5'-guanosine + 7,8-Didemethyl-8-hydroxy-5-deazariboflavin => Dehydro coenzyme F420-0. Enolpyruvoyl-2-diphospho-5'-guanosine + 7,8-Didemethyl-8-hydroxy-5-deazariboflavin <=> GMP + Dehydro coenzyme F420-0 (R12648, EC 2.7.8.28). Catalysed by LPPG:FO 2-phospho-L-lactate transferase: cofD.
  Dehydro coenzyme F420-0 => Coenzyme F420-0. Coenzyme F420-0 + FMN <=> Dehydro coenzyme F420-0 + Reduced FMN (R12720, EC 1.3.8.17). Catalysed by dehydro coenzyme F420 reductase / coenzyme F420-0:L-glutamate ligase / coenzyme F420-1:gamma-L-glutamate ligase: OIE67_40365.
  Formate => CO2. Formate + NAD+ <=> H+ + CO2 + NADH (R00519, EC 1.17.1.9). Catalysed by formate dehydrogenase major subunit: OIE67_12075, fdhF (OIE67_14930), fdhF (OIE67_50650); formate dehydrogenase iron-sulfur subunit: OIE67_12070, OIE67_50655; formate dehydrogenase subunit delta: OIE67_50645; formate dehydrogenase subunit gamma: OIE67_50660.
  Pyruvate => Phosphoenolpyruvate. ATP + Pyruvate + H2O <=> AMP + Phosphoenolpyruvate + Orthophosphate (R00199, EC 2.7.9.2). Catalysed by pyruvate, water dikinase: OIE67_20105.
  Formaldehyde => Formate. Formaldehyde + NAD+ + H2O <=> Formate + NADH + H+ (R00604, EC 1.2.1.46). Catalysed by glutathione-independent formaldehyde dehydrogenase: fdhA (OIE67_39395).
  S-(Hydroxymethyl)glutathione => S-Formylglutathione. S-(Hydroxymethyl)glutathione + NAD+ <=> S-Formylglutathione + NADH + H+ (R06983, EC 1.1.1.284). Catalysed by S-(hydroxymethyl)glutathione dehydrogenase / alcohol dehydrogenase: OIE67_00405, OIE67_17740, OIE67_31635, OIE67_36365.

[Compounds on the reference map, across all species]
CO2; Pyruvate; Acetyl-CoA; Acetate; Oxaloacetate; Glycine; Glyoxylate; Formate; L-Serine; Formaldehyde; Phosphoenolpyruvate; L-Tyrosine; D-Fructose 6-phosphate; Tetrahydrofolate; Glycerone phosphate; D-Glyceraldehyde 3-phosphate; Methanol; 5,10-Methylenetetrahydrofolate; (S)-Malate; Hydroxypyruvate; Glycerone; 3-Phospho-D-glycerate; D-Ribulose 5-phosphate; Methylamine; Acetyl phosphate; D-Xylulose 5-phosphate; CO; D-Glycerate; 2-Oxoadipate; D-Fructose 1,6-bisphosphate; Tyramine; Dimethylamine; Trimethylamine; Sulfoacetaldehyde; 2-Phospho-D-glycerate; Methanofuran; Coenzyme F420; Formylmethanofuran; O-Phospho-L-serine; S-Formylglutathione; N-Methyl-L-glutamate; Reduced coenzyme F420; Trimethylamine N-oxide; 5,6,7,8-Tetrahydromethanopterin; 5-Formyl-5,6,7,8-tetrahydromethanopterin; Methane; 3-Phosphonooxypyruvate; Coenzyme M; 2-(Methylthio)ethanesulfonate; 5,10-Methenyltetrahydromethanopterin; L-Malyl-CoA; 5,10-Methylenetetrahydromethanopterin; 5-Methyl-5,6,7,8-tetrahydromethanopterin; Coenzyme B; 5-Amino-6-(1-D-ribitylamino)uracil; Coenzyme M 7-mercaptoheptanoylthreonine-phosphate heterodisulfide; 3-Sulfopyruvate; D-arabino-Hex-3-ulose 6-phosphate; (2R)-O-Phospho-3-sulfolactate; (2R)-3-Sulfolactate; S-(Hydroxymethyl)glutathione; (R)-(Homo)2-citrate; 2-Oxopimelate; 2-Oxosuberate; 7-Oxoheptanoic acid; 7-Mercaptoheptanoic acid; 7-Mercaptoheptanoylthreonine; (-)-threo-Iso(homo)2-citrate; (R)-(Homo)3-citrate; (-)-threo-Iso(homo)3-citrate; 5-Methyl-H4SPT; Tetrahydrosarcinapterin; Coenzyme F420-3; Coenzyme F420-1; Coenzyme F420-0; 7,8-Didemethyl-8-hydroxy-5-deazariboflavin; (2S)-Lactyl-2-diphospho-5'-guanosine; (2S)-2-Phospholactate; cis-(Homo)2-aconitate; cis-(Homo)3-aconitate; gamma-Glutamyltyramine; (5-Formylfuran-3-yl)methyl phosphate; [5-(Aminomethyl)furan-3-yl]methyl phosphate; [5-(Aminomethyl)furan-3-yl]methyl diphosphate; (4-{4-[2-(gamma-L-Glutamylamino)ethyl]phenoxymethyl}furan-2-yl)methanamine; 5-Amino-5-(4-hydroxybenzyl)-6-(D-ribitylimino)-5,6-dihydrouracil; Dehydro coenzyme F420-0; Enolpyruvoyl-2-diphospho-5'-guanosine

The pathway described above: Methane metabolism - Nonomuraea fuscirosea
KEGG pathway nfs00680
Class: Metabolism > Energy metabolism

Methane is metabolized principally by methanotrophs and methanogens in the global carbon cycle. Methanotrophs consume methane as the only source of carbon, while methanogens produce methane as a metabolic byproduct. Methylotrophs, which are microorganisms that can obtain energy for growth by oxidizing one-carbon compounds, such as methanol and methane, are situated between methanotrophs and methanogens. Methanogens can obtain energy for growth by converting a limited number of substrates to methane under anaerobic conditions. Three types of methanogenic pathways are known: CO2 to methane, methanol to methane, and acetate to methane. Methanogens use 2-mercaptoethanesulfonate (CoM; coenzyme M) as the terminal methyl carrier in methanogenesis and have four enzymes for CoM biosynthesis. Coenzyme B-Coenzyme M heterodisulfide reductase (Hdr), requiring for the final reaction steps of methanogenic pathway, is divided into two types: cytoplasmic HdrABC in most methanogens and membrane-bound HdrED in Methanosarcina species. In methanotrophs and methyltrophs methane is oxidized to form formaldehyde, which is at the diverging point for further oxidation to CO2 for energy source and assimilation for biosynthesis. There are three pathways that convert formaldehyde to C2 or C3 compounds: serine pathway, ribulose monophosphate pathway, and xylulose monophosphate pathway. The first two pathways are found in prokaryotes and the third is found in yeast. As a special case of methylotrophs, various amines can be used as carbon sources in trimethylamine metabolism.

[Modules complete in this genome]
  Serine biosynthesis, glycerate-3P => serine (M00020)

[Related pathways]
  Glycolysis / Gluconeogenesis; Pentose phosphate pathway; Glycine, serine and threonine metabolism; Lysine biosynthesis; Glyoxylate and dicarboxylate metabolism; Other carbon fixation pathways; Riboflavin metabolism; Folate biosynthesis; Nitrogen metabolism; Sulfur metabolism
